Organism: Fragaria vesca
Source: MapMan bin assignment (PLAZA 5.0)

Genes assigned to this bin (1):
- FvH4_7g17041

MapMan bin: Cell cycle organisation > DNA replication > preinitiation > origin recognition complex > component ORC1
Identifier: 13.2.1.1.1
Parent bin: Cell cycle organisation > DNA replication > preinitiation > origin recognition complex
